# Protein modification > phosphorylation > protein serine/threonine phosphatase superfamily > PPM/PP2C Mn/Mg-dependent phosphatase families > clade H phosphatase

Organism: Elaeis guineensis
Source: MapMan bin assignment (PLAZA 5.0)

Genes assigned to this bin (7):
- p5.00_sc00375_p0014
- p5.00_sc00011_p0183
- p5.00_sc00070_p0028
- p5.00_sc00008_p0052
- p5.00_sc00001_p0896
- p5.00_sc00269_p0010
- p5.00_sc00101_p0015

Identifier: 18.4.25.2.8
Parent bin: Protein modification > phosphorylation > protein serine/threonine phosphatase superfamily > PPM/PP2C Mn/Mg-dependent phosphatase families
